Thiamine metabolism in Lactobacillus apis LMG 26964
Subsystem of AGORA2 Lactobacillus apis LMG 26964, a genome-scale metabolic model of Lactobacillus apis LMG 26964, version 2.01. It holds 4 reactions and 4 genes.
Reactions are grouped by the subsystem they have in other AGORA2 strains.

1. hydroxymethylpyrimidine kinase (ATP) (HMPK1), EC 2.7.1.49
   4-Amino-5-hydroxymethyl-2-methylpyrimidine + ATP -> 4-Amino-2-methyl-5-phosphomethylpyrimidine + ADP + H+  (cytoplasm)
   Genes: CRG87_RS06380

2. phosphomethylpyrimidine kinase (PMPK), EC 2.7.4.7
   4-Amino-2-methyl-5-phosphomethylpyrimidine + ATP -> 2-Methyl-4-amino-5-hydroxymethylpyrimidine diphosphate + ADP  (cytoplasm)
   Genes: CRG87_RS06380

3. thiazole phosphate synthesis (THZPSN)
   ATP + L-cysteine + 1-deoxy-D-xylulose 5-phosphate + L-tyrosine -> 4-Hydroxy-benzyl alcohol + 4-Methyl-5-(2-phosphoethyl)-thiazole + L-alanine + AMP + CO2 + H2O + H+ + Diphosphate  (cytoplasm)
   Genes: unknown genes and (CRG87_RS01760 or CRG87_RS01610)

4. Thiamin Pyrophosphokinase (Ec 2.7.6.2) (TMDPK)
   ATP + Thiamin -> AMP + H+ + Thiamine diphosphate  (cytoplasm)
   Genes: CRG87_RS03145